Pectin degradation in Cellulomonas algicola

Class: Glycan metabolism. Proteins placed by automatic annotation (unreviewed entries).

Sub-pathway: 2-dehydro-3-deoxy-D-gluconate from pectin
Step 4 of 5: 5-dehydro-4-deoxy-D-glucuronate isomerase (EC 5.3.1.17). Genes: kduI (CTKZ_11880, A0A401UY68)
  5-dehydro-4-deoxy-D-glucuronate = 3-deoxy-D-glycero-2,5-hexodiulosonate [RHEA:23896]
